Luscinia svecica
=====================

Carbohydrate-active enzymes of this genome, by CAZy family (locus or protein name [GenBank protein]).
Taxonomy ID: 52792
Lineage: cellular organisms; Eukaryota; Opisthokonta; Metazoa; Eumetazoa; Bilateria; Deuterostomia; Chordata; Craniata; Vertebrata; Gnathostomata; Teleostomi; Euteleostomi; Sarcopterygii; Dipnotetrapodomorpha; Tetrapoda; Amniota; Sauropsida; Sauria; Archelosauria; Archosauria; Dinosauria; Saurischia; Theropoda; Coelurosauria; Aves; Neognathae; Neoaves; Telluraves; Australaves; Passeriformes; Turdidae; Luscinia
Glycoside Hydrolases (GH) in 150 proteins; GlycosylTransferases (GT) in 377 proteins; Polysaccharide Lyases (PL) in 4 proteins; Carbohydrate Esterases (CE) in 4 proteins; Auxiliary Activitys (AA) in 2 proteins; Carbohydrate-Binding Modules (CBM) in 76 proteins

GH1
  BLUSV1EN2_LOCUS13505 (fragment) [CAN8930500.1]
  BLUSV1EN1_LOCUS3007 [CAN8849625.1]
  BLUSV1EN2_LOCUS3047 [CAN8906228.1]
  BLUSV1EN1_LOCUS13414 (fragment) [CAN8879005.1]
GH1+GH1
  BLUSV1EN1_LOCUS13453 [CAN8879083.1]
  BLUSV1EN2_LOCUS6340 [CAN8915910.1]
  BLUSV1EN2_LOCUS13547 [CAN8930542.1]
  BLUSV1EN1_LOCUS6268 [CAN8858733.1]
GH2
  BLUSV1EN2_LOCUS13869 [CAN8930864.1]
  BLUSV1EN2_LOCUS7196 [CAN8917231.1]
  BLUSV1EN1_LOCUS7105 [CAN8861145.1]
  BLUSV1EN1_LOCUS13770 [CAN8879770.1]
GH3
  BLUSV1EN1_LOCUS8094 [CAN8864363.1]
  BLUSV1EN2_LOCUS8182 [CAN8921160.1]
GH13
  BLUSV1EN2_LOCUS16803 [CAN8933798.1]
  BLUSV1EN1_LOCUS16651 [CAN8886427.1]
  BLUSV1EN1_LOCUS16650 [CAN8886426.1]
  BLUSV1EN2_LOCUS16802 [CAN8933797.1]
  BLUSV1EN1_LOCUS9983 [CAN8869971.1]
  BLUSV1EN2_LOCUS9069 (fragment) [CAN8922381.1]
  BLUSV1EN2_LOCUS10050 [CAN8925897.1]
GH13+GH133
  BLUSV1EN1_LOCUS16631 [CAN8886407.1]
  BLUSV1EN2_LOCUS16782 [CAN8933777.1]
GH18
  BLUSV1EN2_LOCUS8874 [CAN8922186.1]
  BLUSV1EN1_LOCUS16549 [CAN8886325.1]
  BLUSV1EN1_LOCUS8800 [CAN8865981.1]
  BLUSV1EN2_LOCUS16701 [CAN8933696.1]
GH18+CBM14
  BLUSV1EN2_LOCUS8875 [CAN8922187.1]
  BLUSV1EN1_LOCUS8801 [CAN8865983.1]
GH20
  BLUSV1EN1_LOCUS17216 [CAN8887879.1]
  BLUSV1EN2_LOCUS3322 [CAN8907054.1]
  BLUSV1EN2_LOCUS5621 [CAN8913265.1]
  BLUSV1EN1_LOCUS4371 [CAN8853157.1]
  BLUSV1EN1_LOCUS5576 [CAN8856689.1]
  BLUSV1EN1_LOCUS3284 [CAN8850379.1]
  BLUSV1EN2_LOCUS4413 [CAN8910244.1]
GH22
  BLUSV1EN1_LOCUS8677 [CAN8865643.1]
  BLUSV1EN2_LOCUS8753 [CAN8922065.1]
GH23
  BLUSV1EN1_LOCUS6535 [CAN8859164.1]
  BLUSV1EN2_LOCUS6635 [CAN8916348.1]
GH27
  BLUSV1EN1_LOCUS12554 [CAN8876871.1]
  BLUSV1EN2_LOCUS12627 [CAN8929622.1]
  BLUSV1EN1_LOCUS3624 [CAN8851244.1]
  BLUSV1EN2_LOCUS3653 [CAN8908441.1]
GH29
  BLUSV1EN1_LOCUS10277 [CAN8870655.1]
  BLUSV1EN2_LOCUS10342 [CAN8926668.1]
  BLUSV1EN1_LOCUS8180 [CAN8864449.1]
  BLUSV1EN2_LOCUS8265 [CAN8921393.1]
GH30
  BLUSV1EN1_LOCUS11313 [CAN8873375.1]
  BLUSV1EN2_LOCUS11378 [CAN8928373.1]
  BLUSV1EN1_LOCUS11314 [CAN8873376.1]
  BLUSV1EN1_LOCUS11315 [CAN8873377.1]
GH30+GH30
  BLUSV1EN2_LOCUS11377 [CAN8928372.1]
GH31
  BLUSV1EN2_LOCUS14667 [CAN8931662.1]
  BLUSV1EN1_LOCUS16975 [CAN8887397.1]
  BLUSV1EN2_LOCUS4294 [CAN8910125.1]
  BLUSV1EN1_LOCUS14907 [CAN8882976.1]
  BLUSV1EN1_LOCUS5356 [CAN8856117.1]
  BLUSV1EN1_LOCUS4250 [CAN8852915.1]
  BLUSV1EN2_LOCUS9078 [CAN8922390.1]
  BLUSV1EN1_LOCUS14559 [CAN8882530.1]
  BLUSV1EN1_LOCUS16976 (fragment) [CAN8887399.1]
  BLUSV1EN2_LOCUS15018 [CAN8932013.1]
  BLUSV1EN2_LOCUS5397 [CAN8912592.1]
  BLUSV1EN2_LOCUS13009 [CAN8930004.1]
  BLUSV1EN1_LOCUS12937 [CAN8877254.1]
  BLUSV1EN1_LOCUS9044 [CAN8866699.1]
GH31+GH31
  BLUSV1EN1_LOCUS2069 [CAN8846440.1]
  BLUSV1EN2_LOCUS2100 [CAN8903798.1]
GH33
  BLUSV1EN2_LOCUS11457 (fragment) [CAN8928452.1]
  BLUSV1EN2_LOCUS1740 [CAN8903438.1]
  BLUSV1EN1_LOCUS11405 [CAN8873498.1]
  BLUSV1EN2_LOCUS1680 [CAN8903378.1]
  BLUSV1EN1_LOCUS1709 (fragment) [CAN8845710.1]
  BLUSV1EN1_LOCUS5650 (fragment) [CAN8857424.1]
  BLUSV1EN1_LOCUS1651 [CAN8845594.1]
  BLUSV1EN2_LOCUS5694 (fragment) [CAN8914117.1]
GH35
  BLUSV1EN2_LOCUS1154 [CAN8901437.1]
  BLUSV1EN2_LOCUS8029 [CAN8920509.1]
  BLUSV1EN1_LOCUS15449 [CAN8884133.1]
  BLUSV1EN1_LOCUS7939 [CAN8863965.1]
  BLUSV1EN2_LOCUS15597 [CAN8932592.1]
  BLUSV1EN1_LOCUS1115 [CAN8842593.1]
  BLUSV1EN1_LOCUS7937 (fragment) [CAN8863959.1]
  BLUSV1EN2_LOCUS8027 (fragment) [CAN8920503.1]
GH38
  BLUSV1EN1_LOCUS2958 [CAN8849527.1]
  BLUSV1EN2_LOCUS3365 [CAN8907183.1]
  BLUSV1EN1_LOCUS3327 [CAN8850508.1]
  BLUSV1EN1_LOCUS11014 (fragment) [CAN8872738.1]
  BLUSV1EN2_LOCUS11060 (fragment) [CAN8928055.1]
  BLUSV1EN2_LOCUS13451 [CAN8930446.1]
  BLUSV1EN1_LOCUS13360 [CAN8878897.1]
  BLUSV1EN1_LOCUS17612 [CAN8888638.1]
  BLUSV1EN2_LOCUS2997 [CAN8906078.1]
GH39
  BLUSV1EN1_LOCUS17406 [CAN8888259.1]
GH47
  BLUSV1EN2_LOCUS2622 [CAN8904553.1]
  BLUSV1EN2_LOCUS10475 [CAN8926801.1]
  BLUSV1EN2_LOCUS6003 [CAN8915045.1]
  BLUSV1EN1_LOCUS16380 [CAN8886156.1]
  BLUSV1EN1_LOCUS8202 [CAN8864472.1]
  BLUSV1EN2_LOCUS8285 [CAN8921433.1]
  BLUSV1EN1_LOCUS4872 [CAN8854641.1]
  BLUSV1EN2_LOCUS7343 [CAN8917961.1]
  BLUSV1EN1_LOCUS7246 [CAN8861734.1]
  BLUSV1EN1_LOCUS2593 [CAN8848194.1]
  BLUSV1EN1_LOCUS5954 [CAN8858240.1]
  BLUSV1EN2_LOCUS16530 [CAN8933525.1]
  BLUSV1EN1_LOCUS10414 [CAN8870850.1]
  BLUSV1EN2_LOCUS4907 [CAN8910738.1]
GH56
  BLUSV1EN2_LOCUS2877 [CAN8905312.1]
  BLUSV1EN2_LOCUS12965 [CAN8929960.1]
  BLUSV1EN2_LOCUS12964 [CAN8929959.1]
  BLUSV1EN2_LOCUS2826 [CAN8905159.1]
  BLUSV1EN1_LOCUS2845 [CAN8848830.1]
  BLUSV1EN1_LOCUS2844 [CAN8848827.1]
  BLUSV1EN1_LOCUS12894 [CAN8877211.1]
  BLUSV1EN2_LOCUS2878 [CAN8905315.1]
  BLUSV1EN1_LOCUS12893 [CAN8877210.1]
  BLUSV1EN1_LOCUS2794 [CAN8848677.1]
GH59
  BLUSV1EN2_LOCUS14433 [CAN8931428.1]
  BLUSV1EN1_LOCUS14333 [CAN8881918.1]
GH63
  BLUSV1EN1_LOCUS13224 [CAN8878582.1]
  BLUSV1EN2_LOCUS13306 [CAN8930301.1]
GH65
  BLUSV1EN2_LOCUS15006 [CAN8932001.1]
  BLUSV1EN1_LOCUS14895 [CAN8882964.1]
GH79
  BLUSV1EN2_LOCUS13980 [CAN8930975.1]
  BLUSV1EN1_LOCUS13869 [CAN8879968.1]
  BLUSV1EN1_LOCUS16024 [CAN8885305.1]
  BLUSV1EN2_LOCUS16175 [CAN8933170.1]
GH84
  BLUSV1EN1_LOCUS13237 [CAN8878621.1]
  BLUSV1EN2_LOCUS16205 [CAN8933200.1]
  BLUSV1EN2_LOCUS13319 [CAN8930314.1]
  BLUSV1EN1_LOCUS16055 [CAN8885336.1]
GH85
  BLUSV1EN1_LOCUS5347 [CAN8856090.1]
  BLUSV1EN2_LOCUS5389 [CAN8912568.1]
GH89
  BLUSV1EN2_LOCUS8526 [CAN8921838.1]
  BLUSV1EN1_LOCUS8443 [CAN8865119.1]
GH99
  BLUSV1EN2_LOCUS10583 [CAN8926909.1]
  BLUSV1EN1_LOCUS10518 [CAN8870954.1]
GH116
  BLUSV1EN1_LOCUS17015 [CAN8887477.1]
GHnc
  BLUSV1EN2_LOCUS14808 [CAN8931803.1]
  BLUSV1EN1_LOCUS14706 [CAN8882775.1]
GHnc+GH1+GH1+GH1
  BLUSV1EN1_LOCUS15583 [CAN8884267.1]
  BLUSV1EN2_LOCUS15732 [CAN8932727.1]
GT1
  BLUSV1EN1_LOCUS13704 [CAN8879638.1]
  BLUSV1EN2_LOCUS3680 [CAN8908523.1]
  BLUSV1EN1_LOCUS15128 (fragment) [CAN8883663.1]
  BLUSV1EN1_LOCUS13961 [CAN8880152.1]
  BLUSV1EN2_LOCUS14071 [CAN8931066.1]
  BLUSV1EN1_LOCUS15907 [CAN8885188.1]
  BLUSV1EN1_LOCUS15124 (fragment) [CAN8883655.1]
  BLUSV1EN1_LOCUS15127 (fragment) [CAN8883661.1]
  BLUSV1EN1_LOCUS3651 [CAN8851298.1]
  BLUSV1EN1_LOCUS15125 (fragment) [CAN8883657.1]
  BLUSV1EN1_LOCUS15126 (fragment) [CAN8883659.1]
  BLUSV1EN2_LOCUS13806 [CAN8930801.1]
  BLUSV1EN2_LOCUS15258 (fragment) [CAN8932253.1]
  BLUSV1EN1_LOCUS15123 (fragment) [CAN8883653.1]
  BLUSV1EN2_LOCUS16053 [CAN8933048.1]
  BLUSV1EN1_LOCUS15130 (fragment) [CAN8883667.1]
  BLUSV1EN1_LOCUS15131 [CAN8883669.1]
  BLUSV1EN2_LOCUS15259 [CAN8932254.1]
  BLUSV1EN1_LOCUS15129 (fragment) [CAN8883665.1]
GT2
  BLUSV1EN2_LOCUS4619 [CAN8910450.1]
  BLUSV1EN1_LOCUS4580 [CAN8854024.1]
  BLUSV1EN1_LOCUS6281 [CAN8858746.1]
  BLUSV1EN2_LOCUS242 [CAN8898702.1]
  BLUSV1EN2_LOCUS2204 [CAN8903902.1]
  BLUSV1EN1_LOCUS207 [CAN8841240.1]
  BLUSV1EN1_LOCUS2172 [CAN8846980.1]
  BLUSV1EN1_LOCUS5583 [CAN8856703.1]
  BLUSV1EN2_LOCUS6353 [CAN8915936.1]
  BLUSV1EN2_LOCUS5628 [CAN8913286.1]
GT3
  BLUSV1EN1_LOCUS11964 [CAN8875379.1]
  BLUSV1EN2_LOCUS12327 [CAN8929322.1]
  BLUSV1EN2_LOCUS12005 [CAN8929000.1]
  BLUSV1EN1_LOCUS12240 [CAN8876522.1]
GT4
  BLUSV1EN2_LOCUS6379 [CAN8915988.1]
  BLUSV1EN1_LOCUS5297 [CAN8855597.1]
  BLUSV1EN1_LOCUS6677 [CAN8859444.1]
  BLUSV1EN2_LOCUS6771 [CAN8916484.1]
  BLUSV1EN1_LOCUS6305 [CAN8858770.1]
  BLUSV1EN2_LOCUS714 (fragment) [CAN8900118.1]
  BLUSV1EN2_LOCUS5340 [CAN8912048.1]
  BLUSV1EN1_LOCUS664 (fragment) [CAN8841792.1]
GT6
  BLUSV1EN1_LOCUS7435 [CAN8862210.1]
  BLUSV1EN1_LOCUS8489 [CAN8865184.1]
  BLUSV1EN2_LOCUS7535 [CAN8918538.1]
GT7
  BLUSV1EN2_LOCUS4607 [CAN8910438.1]
  BLUSV1EN1_LOCUS517 [CAN8841645.1]
  BLUSV1EN2_LOCUS11339 (fragment) [CAN8928334.1]
  BLUSV1EN1_LOCUS5907 [CAN8858100.1]
  BLUSV1EN1_LOCUS17463 [CAN8888373.1]
  BLUSV1EN1_LOCUS5906 [CAN8858097.1]
  BLUSV1EN1_LOCUS11260 (fragment) [CAN8873292.1]
  BLUSV1EN2_LOCUS5954 [CAN8914898.1]
  BLUSV1EN2_LOCUS558 [CAN8899649.1]
  BLUSV1EN2_LOCUS16654 [CAN8933649.1]
  BLUSV1EN2_LOCUS5955 [CAN8914901.1]
  BLUSV1EN1_LOCUS15841 [CAN8885122.1]
  BLUSV1EN1_LOCUS14899 [CAN8882968.1]
  BLUSV1EN2_LOCUS12248 [CAN8929243.1]
  BLUSV1EN2_LOCUS4101 [CAN8909921.1]
  BLUSV1EN1_LOCUS12167 [CAN8876376.1]
  BLUSV1EN2_LOCUS15010 [CAN8932005.1]
  BLUSV1EN2_LOCUS15989 [CAN8932984.1]
  BLUSV1EN1_LOCUS4567 [CAN8854011.1]
  BLUSV1EN2_LOCUS11340 (fragment) [CAN8928335.1]
  BLUSV1EN1_LOCUS16501 [CAN8886277.1]
  BLUSV1EN2_LOCUS13812 [CAN8930807.1]
  BLUSV1EN1_LOCUS11261 (fragment) [CAN8873294.1]
  BLUSV1EN1_LOCUS13711 [CAN8879652.1]
  BLUSV1EN1_LOCUS4063 [CAN8852151.1]
GT8
  BLUSV1EN1_LOCUS6488 [CAN8859070.1]
  BLUSV1EN2_LOCUS2641 [CAN8904605.1]
  BLUSV1EN1_LOCUS2615 [CAN8848238.1]
  BLUSV1EN2_LOCUS2867 [CAN8905282.1]
  BLUSV1EN1_LOCUS2830 [CAN8848785.1]
  BLUSV1EN2_LOCUS12476 [CAN8929471.1]
  BLUSV1EN2_LOCUS6583 [CAN8916296.1]
  BLUSV1EN1_LOCUS2134 (fragment) [CAN8846635.1]
  BLUSV1EN2_LOCUS1925 [CAN8903623.1]
  BLUSV1EN1_LOCUS1896 [CAN8846031.1]
  BLUSV1EN2_LOCUS12908 [CAN8929903.1]
  BLUSV1EN1_LOCUS12408 [CAN8876725.1]
  BLUSV1EN2_LOCUS2163 (fragment) [CAN8903861.1]
  BLUSV1EN1_LOCUS12833 [CAN8877150.1]
GT8+GT49
  BLUSV1EN1_LOCUS12439 [CAN8876756.1]
  BLUSV1EN2_LOCUS12510 [CAN8929505.1]
  BLUSV1EN2_LOCUS14716 [CAN8931711.1]
  BLUSV1EN1_LOCUS14610 [CAN8882632.1]
GT10
  BLUSV1EN1_LOCUS17398 [CAN8888243.1]
  BLUSV1EN2_LOCUS10582 [CAN8926908.1]
  BLUSV1EN2_LOCUS7351 [CAN8917985.1]
  BLUSV1EN1_LOCUS7255 [CAN8861761.1]
  BLUSV1EN1_LOCUS15884 [CAN8885165.1]
  BLUSV1EN1_LOCUS10517 [CAN8870953.1]
  BLUSV1EN1_LOCUS6142 [CAN8858607.1]
  BLUSV1EN2_LOCUS6209 [CAN8915648.1]
  BLUSV1EN2_LOCUS16029 [CAN8933024.1]
GT12
  BLUSV1EN1_LOCUS11651 [CAN8874122.1]
  BLUSV1EN2_LOCUS11712 [CAN8928707.1]
GT13
  BLUSV1EN2_LOCUS11473 [CAN8928468.1]
  BLUSV1EN2_LOCUS16614 [CAN8933609.1]
  BLUSV1EN1_LOCUS11425 [CAN8873518.1]
  BLUSV1EN1_LOCUS16463 [CAN8886239.1]
GT14
  BLUSV1EN1_LOCUS3022 [CAN8849655.1]
  BLUSV1EN1_LOCUS17312 [CAN8888071.1]
  BLUSV1EN1_LOCUS5495 [CAN8856527.1]
  BLUSV1EN1_LOCUS17212 (fragment) [CAN8887871.1]
  BLUSV1EN2_LOCUS4207 [CAN8910038.1]
  BLUSV1EN1_LOCUS4166 [CAN8852750.1]
  BLUSV1EN2_LOCUS3062 [CAN8906273.1]
  BLUSV1EN2_LOCUS5538 [CAN8913015.1]
GT16
  BLUSV1EN2_LOCUS14155 [CAN8931150.1]
  BLUSV1EN1_LOCUS14055 [CAN8881083.1]
GT17
  BLUSV1EN2_LOCUS12586 [CAN8929581.1]
  BLUSV1EN1_LOCUS12515 [CAN8876832.1]
GT18
  BLUSV1EN2_LOCUS15723 [CAN8932718.1]
  BLUSV1EN1_LOCUS15574 [CAN8884258.1]
  BLUSV1EN2_LOCUS5612 [CAN8913238.1]
  BLUSV1EN1_LOCUS5568 [CAN8856673.1]
GT22
  BLUSV1EN1_LOCUS12920 [CAN8877237.1]
  BLUSV1EN2_LOCUS7977 [CAN8920353.1]
  BLUSV1EN2_LOCUS12992 [CAN8929987.1]
  BLUSV1EN1_LOCUS3063 [CAN8849737.1]
  BLUSV1EN2_LOCUS1917 [CAN8903615.1]
  BLUSV1EN2_LOCUS3109 [CAN8906414.1]
  BLUSV1EN1_LOCUS1888 (fragment) [CAN8846015.1]
  BLUSV1EN1_LOCUS7880 [CAN8863789.1]
GT23
  BLUSV1EN1_LOCUS14641 [CAN8882694.1]
  BLUSV1EN2_LOCUS14749 [CAN8931744.1]
GT24
  BLUSV1EN1_LOCUS6448 [CAN8858990.1]
  BLUSV1EN1_LOCUS1745 [CAN8845782.1]
  BLUSV1EN2_LOCUS6540 [CAN8916253.1]
  BLUSV1EN2_LOCUS1775 [CAN8903473.1]
GT25
  BLUSV1EN1_LOCUS11076 [CAN8872913.1]
  BLUSV1EN1_LOCUS7354 [CAN8862048.1]
  BLUSV1EN2_LOCUS7453 [CAN8918292.1]
  BLUSV1EN1_LOCUS16383 [CAN8886159.1]
  BLUSV1EN2_LOCUS16534 [CAN8933529.1]
  BLUSV1EN2_LOCUS11125 [CAN8928120.1]
GT27
  BLUSV1EN2_LOCUS15785 [CAN8932780.1]
  BLUSV1EN1_LOCUS15643 [CAN8884327.1]
GT27+CBM13
  BLUSV1EN2_LOCUS736 [CAN8900184.1]
  BLUSV1EN2_LOCUS9923 [CAN8925516.1]
  BLUSV1EN2_LOCUS14616 [CAN8931611.1]
  BLUSV1EN1_LOCUS7203 [CAN8861355.1]
  BLUSV1EN2_LOCUS4033 [CAN8909785.1]
  BLUSV1EN1_LOCUS10160 [CAN8870421.1]
  BLUSV1EN2_LOCUS11726 [CAN8928721.1]
  BLUSV1EN1_LOCUS15638 [CAN8884322.1]
  BLUSV1EN1_LOCUS13604 [CAN8879385.1]
  BLUSV1EN1_LOCUS15409 [CAN8884093.1]
  BLUSV1EN2_LOCUS15554 [CAN8932549.1]
  BLUSV1EN1_LOCUS14511 [CAN8882434.1]
  BLUSV1EN2_LOCUS7296 [CAN8917533.1]
  BLUSV1EN1_LOCUS11665 [CAN8874164.1]
  BLUSV1EN1_LOCUS687 [CAN8841815.1]
  BLUSV1EN1_LOCUS723 [CAN8841851.1]
  BLUSV1EN1_LOCUS13605 [CAN8879387.1]
  BLUSV1EN1_LOCUS1213 [CAN8842739.1]
  BLUSV1EN2_LOCUS13704 (fragment) [CAN8930699.1]
  BLUSV1EN2_LOCUS5189 [CAN8911595.1]
  BLUSV1EN1_LOCUS15060 [CAN8883129.1]
  BLUSV1EN1_LOCUS3990 [CAN8852005.1]
  BLUSV1EN2_LOCUS15151 [CAN8932146.1]
  BLUSV1EN2_LOCUS768 [CAN8900280.1]
  BLUSV1EN2_LOCUS13703 [CAN8930698.1]
  BLUSV1EN2_LOCUS15781 [CAN8932776.1]
  BLUSV1EN1_LOCUS1522 [CAN8843048.1]
  BLUSV1EN2_LOCUS10227 [CAN8926428.1]
  BLUSV1EN1_LOCUS9856 (fragment) [CAN8869591.1]
  BLUSV1EN1_LOCUS5149 [CAN8855264.1]
  BLUSV1EN2_LOCUS1249 [CAN8901722.1]
GT27+CBMnc
  BLUSV1EN2_LOCUS1551 [CAN8902542.1]
GT29
  BLUSV1EN2_LOCUS7445 [CAN8918268.1]
  BLUSV1EN2_LOCUS16675 [CAN8933670.1]
  BLUSV1EN1_LOCUS6582 [CAN8859258.1]
  BLUSV1EN1_LOCUS5561 [CAN8856659.1]
  BLUSV1EN1_LOCUS1396 [CAN8842922.1]
  BLUSV1EN1_LOCUS3182 [CAN8850073.1]
  BLUSV1EN1_LOCUS17551 [CAN8888549.1]
  BLUSV1EN1_LOCUS16523 [CAN8886299.1]
  BLUSV1EN2_LOCUS13377 [CAN8930372.1]
  BLUSV1EN2_LOCUS191 [CAN8898549.1]
  BLUSV1EN2_LOCUS1425 [CAN8902249.1]
  BLUSV1EN2_LOCUS16676 [CAN8933671.1]
  BLUSV1EN1_LOCUS16909 [CAN8887265.1]
  BLUSV1EN1_LOCUS16506 [CAN8886282.1]
  BLUSV1EN1_LOCUS7346 [CAN8862032.1]
  BLUSV1EN1_LOCUS2373 [CAN8847294.1]
  BLUSV1EN1_LOCUS5852 [CAN8857935.1]
  BLUSV1EN2_LOCUS6681 [CAN8916394.1]
  BLUSV1EN1_LOCUS151 [CAN8841086.1]
  BLUSV1EN2_LOCUS12414 [CAN8929409.1]
  BLUSV1EN2_LOCUS5900 [CAN8914736.1]
  BLUSV1EN1_LOCUS13287 [CAN8878751.1]
  BLUSV1EN1_LOCUS16524 [CAN8886300.1]
  BLUSV1EN1_LOCUS12342 [CAN8876659.1]
  BLUSV1EN2_LOCUS5605 [CAN8913217.1]
  BLUSV1EN2_LOCUS7444 [CAN8918265.1]
  BLUSV1EN2_LOCUS16660 [CAN8933655.1]
  BLUSV1EN2_LOCUS3223 [CAN8906756.1]
  BLUSV1EN1_LOCUS7345 [CAN8862030.1]
  BLUSV1EN2_LOCUS5606 [CAN8913220.1]
  BLUSV1EN2_LOCUS2399 [CAN8904097.1]
  BLUSV1EN2_LOCUS1795 [CAN8903493.1]
  BLUSV1EN1_LOCUS5562 [CAN8856661.1]
  BLUSV1EN2_LOCUS8074 [CAN8920644.1]
  BLUSV1EN1_LOCUS1764 [CAN8845806.1]
  BLUSV1EN1_LOCUS16803 (fragment) [CAN8886788.1]
  BLUSV1EN1_LOCUS16935 [CAN8887317.1]
  BLUSV1EN1_LOCUS7986 [CAN8864085.1]
GT31
  BLUSV1EN2_LOCUS11710 [CAN8928705.1]
  BLUSV1EN1_LOCUS12470 [CAN8876787.1]
  BLUSV1EN1_LOCUS10194 [CAN8870489.1]
  BLUSV1EN1_LOCUS11038 [CAN8872810.1]
  BLUSV1EN1_LOCUS9785 [CAN8869378.1]
  BLUSV1EN1_LOCUS7486 [CAN8862352.1]
  BLUSV1EN2_LOCUS16837 [CAN8933832.1]
  BLUSV1EN1_LOCUS15403 [CAN8884087.1]
  BLUSV1EN2_LOCUS5356 [CAN8912468.1]
  BLUSV1EN2_LOCUS2427 [CAN8904125.1]
  BLUSV1EN1_LOCUS2402 [CAN8847352.1]
  BLUSV1EN2_LOCUS3555 [CAN8908148.1]
  BLUSV1EN1_LOCUS2076 [CAN8846461.1]
  BLUSV1EN1_LOCUS1952 [CAN8846143.1]
  BLUSV1EN1_LOCUS11649 [CAN8874116.1]
  BLUSV1EN1_LOCUS6826 [CAN8859593.1]
  BLUSV1EN2_LOCUS1982 [CAN8903680.1]
  BLUSV1EN2_LOCUS6333 [CAN8915896.1]
  BLUSV1EN1_LOCUS1326 [CAN8842852.1]
  BLUSV1EN2_LOCUS9848 [CAN8925291.1]
  BLUSV1EN2_LOCUS12540 [CAN8929535.1]
  BLUSV1EN1_LOCUS5240 [CAN8855450.1]
  BLUSV1EN1_LOCUS16683 [CAN8886459.1]
  BLUSV1EN2_LOCUS7675 [CAN8919220.1]
  BLUSV1EN2_LOCUS11085 [CAN8928080.1]
  BLUSV1EN1_LOCUS3524 [CAN8851044.1]
  BLUSV1EN2_LOCUS4308 [CAN8910139.1]
  BLUSV1EN2_LOCUS2106 [CAN8903804.1]
  BLUSV1EN2_LOCUS10259 [CAN8926519.1]
  BLUSV1EN2_LOCUS1358 [CAN8902048.1]
  BLUSV1EN1_LOCUS5313 [CAN8855988.1]
  BLUSV1EN2_LOCUS15547 [CAN8932542.1]
  BLUSV1EN1_LOCUS7576 [CAN8862821.1]
  BLUSV1EN2_LOCUS5282 [CAN8911874.1]
  BLUSV1EN2_LOCUS6919 [CAN8916632.1]
  BLUSV1EN1_LOCUS6261 [CAN8858726.1]
  BLUSV1EN1_LOCUS4262 [CAN8852939.1]
GT31+GT7
  BLUSV1EN1_LOCUS1642 [CAN8843194.1]
  BLUSV1EN2_LOCUS1671 [CAN8902782.1]
  BLUSV1EN1_LOCUS3215 [CAN8850172.1]
  BLUSV1EN1_LOCUS17383 [CAN8888213.1]
  BLUSV1EN2_LOCUS15583 [CAN8932578.1]
  BLUSV1EN2_LOCUS3254 [CAN8906850.1]
  BLUSV1EN1_LOCUS15436 [CAN8884120.1]
GT32
  BLUSV1EN1_LOCUS12235 [CAN8876512.1]
  BLUSV1EN2_LOCUS1707 [CAN8903405.1]
  BLUSV1EN1_LOCUS1680 [CAN8845652.1]
  BLUSV1EN2_LOCUS12323 [CAN8929318.1]
  BLUSV1EN2_LOCUS12322 [CAN8929317.1]
  BLUSV1EN1_LOCUS12236 [CAN8876514.1]
GT33
  BLUSV1EN1_LOCUS4525 [CAN8853580.1]
  BLUSV1EN2_LOCUS4566 [CAN8910397.1]
GT35
  BLUSV1EN2_LOCUS9094 [CAN8922406.1]
  BLUSV1EN1_LOCUS9031 [CAN8866660.1]
  BLUSV1EN2_LOCUS14173 [CAN8931168.1]
  BLUSV1EN1_LOCUS14073 [CAN8881137.1]
  BLUSV1EN2_LOCUS9788 [CAN8925112.1]
  BLUSV1EN1_LOCUS9729 [CAN8869211.1]
GT39
  BLUSV1EN1_LOCUS7414 [CAN8862168.1]
  BLUSV1EN2_LOCUS7514 [CAN8918475.1]
GT41
  BLUSV1EN2_LOCUS3632 [CAN8908378.1]
  BLUSV1EN1_LOCUS3603 [CAN8851202.1]
GT43
  BLUSV1EN1_LOCUS10615 [CAN8871051.1]
  BLUSV1EN2_LOCUS9077 [CAN8922389.1]
  BLUSV1EN2_LOCUS8028 [CAN8920506.1]
  BLUSV1EN2_LOCUS10674 [CAN8927000.1]
  BLUSV1EN1_LOCUS9045 [CAN8866702.1]
  BLUSV1EN1_LOCUS7938 [CAN8863962.1]
  BLUSV1EN2_LOCUS5953 [CAN8914895.1]
  BLUSV1EN1_LOCUS7936 [CAN8863956.1]
  BLUSV1EN2_LOCUS8026 [CAN8920500.1]
  BLUSV1EN1_LOCUS5905 [CAN8858094.1]
GT47
  BLUSV1EN1_LOCUS221 (fragment) [CAN8841268.1]
GT47+GT64
  BLUSV1EN2_LOCUS10934 [CAN8927260.1]
  BLUSV1EN1_LOCUS14649 [CAN8882710.1]
  BLUSV1EN1_LOCUS10893 [CAN8871329.1]
  BLUSV1EN2_LOCUS14756 [CAN8931751.1]
  BLUSV1EN2_LOCUS8291 [CAN8921445.1]
  BLUSV1EN1_LOCUS8208 [CAN8864484.1]
  BLUSV1EN2_LOCUS256 [CAN8898744.1]
  BLUSV1EN1_LOCUS222 (fragment) [CAN8841270.1]
GT50
  BLUSV1EN1_LOCUS10214 (fragment) [CAN8870529.1]
  BLUSV1EN2_LOCUS10276 (fragment) [CAN8926553.1]
GT54+CBM94
  BLUSV1EN1_LOCUS12706 [CAN8877023.1]
  BLUSV1EN1_LOCUS6530 [CAN8859154.1]
  BLUSV1EN2_LOCUS8729 [CAN8922041.1]
  BLUSV1EN2_LOCUS6626 [CAN8916339.1]
  BLUSV1EN1_LOCUS13893 [CAN8880016.1]
  BLUSV1EN1_LOCUS8651 [CAN8865565.1]
  BLUSV1EN2_LOCUS14004 [CAN8930999.1]
  BLUSV1EN2_LOCUS3989 [CAN8909697.1]
  BLUSV1EN2_LOCUS12775 [CAN8929770.1]
  BLUSV1EN1_LOCUS3949 [CAN8851923.1]
GT57
  BLUSV1EN1_LOCUS16740 [CAN8886550.1]
  BLUSV1EN2_LOCUS16893 [CAN8933888.1]
  BLUSV1EN1_LOCUS6084 [CAN8858545.1]
  BLUSV1EN2_LOCUS6142 [CAN8915462.1]
GT58
  BLUSV1EN1_LOCUS1985 [CAN8846209.1]
  BLUSV1EN2_LOCUS2014 [CAN8903712.1]
GT59
  BLUSV1EN1_LOCUS12935 [CAN8877252.1]
  BLUSV1EN2_LOCUS13007 [CAN8930002.1]
GT61
  BLUSV1EN2_LOCUS1189 [CAN8901542.1]
  BLUSV1EN1_LOCUS1151 [CAN8842665.1]
  BLUSV1EN2_LOCUS2665 [CAN8904676.1]
  BLUSV1EN1_LOCUS2634 [CAN8848276.1]
GT64
  BLUSV1EN1_LOCUS16642 [CAN8886418.1]
  BLUSV1EN2_LOCUS16794 [CAN8933789.1]
GT65
  BLUSV1EN2_LOCUS4782 [CAN8910613.1]
  BLUSV1EN1_LOCUS4745 [CAN8854272.1]
GT66
  BLUSV1EN1_LOCUS7978 [CAN8864069.1]
  BLUSV1EN1_LOCUS1166 [CAN8842692.1]
  BLUSV1EN2_LOCUS8067 [CAN8920623.1]
  BLUSV1EN2_LOCUS1204 [CAN8901587.1]
GT68
  BLUSV1EN2_LOCUS15236 [CAN8932231.1]
  BLUSV1EN1_LOCUS15102 [CAN8883611.1]
GT76
  BLUSV1EN2_LOCUS8309 [CAN8921481.1]
  BLUSV1EN1_LOCUS8228 [CAN8864524.1]
GT92
  BLUSV1EN2_LOCUS7634 [CAN8918835.1]
  BLUSV1EN1_LOCUS7535 [CAN8862499.1]
GT98
  BLUSV1EN1_LOCUS1076 [CAN8842515.1]
  BLUSV1EN2_LOCUS347 [CAN8899017.1]
  BLUSV1EN2_LOCUS2511 [CAN8904209.1]
  BLUSV1EN1_LOCUS308 [CAN8841436.1]
  BLUSV1EN2_LOCUS1118 [CAN8901330.1]
  BLUSV1EN1_LOCUS2486 [CAN8847540.1]
GT105
  BLUSV1EN2_LOCUS12771 [CAN8929766.1]
  BLUSV1EN2_LOCUS12782 [CAN8929777.1]
  BLUSV1EN1_LOCUS12379 [CAN8876696.1]
  BLUSV1EN1_LOCUS12713 [CAN8877030.1]
  BLUSV1EN2_LOCUS6561 [CAN8916274.1]
  BLUSV1EN1_LOCUS12698 [CAN8877015.1]
  BLUSV1EN2_LOCUS12446 [CAN8929441.1]
  BLUSV1EN1_LOCUS6462 [CAN8859018.1]
GT109
  BLUSV1EN1_LOCUS17680 [CAN8888706.1]
GT110
  BLUSV1EN1_LOCUS12794 [CAN8877111.1]
  BLUSV1EN2_LOCUS12867 [CAN8929862.1]
GT117
  BLUSV1EN1_LOCUS14116 [CAN8881267.1]
  BLUSV1EN2_LOCUS14216 [CAN8931211.1]
GTnc
  BLUSV1EN2_LOCUS15752 [CAN8932747.1]
  BLUSV1EN2_LOCUS1904 [CAN8903602.1]
  BLUSV1EN1_LOCUS7684 [CAN8863117.1]
  BLUSV1EN1_LOCUS6470 [CAN8859034.1]
  BLUSV1EN1_LOCUS1872 [CAN8845983.1]
  BLUSV1EN2_LOCUS11915 [CAN8928910.1]
  BLUSV1EN1_LOCUS11860 [CAN8874977.1]
  BLUSV1EN1_LOCUS15603 [CAN8884287.1]
  BLUSV1EN2_LOCUS7778 [CAN8919530.1]
  BLUSV1EN1_LOCUS6193 [CAN8858658.1]
PLnc
  BLUSV1EN2_LOCUS10495 [CAN8926821.1]
  BLUSV1EN1_LOCUS622 [CAN8841750.1]
  BLUSV1EN2_LOCUS668 [CAN8899980.1]
  BLUSV1EN1_LOCUS10434 [CAN8870870.1]
CE9
  BLUSV1EN1_LOCUS4548 [CAN8853649.1]
  BLUSV1EN2_LOCUS4588 [CAN8910419.1]
CE20
  BLUSV1EN2_LOCUS8058 (fragment) [CAN8920596.1]
  BLUSV1EN1_LOCUS7969 (fragment) [CAN8864051.1]
AA3
  BLUSV1EN1_LOCUS2778 [CAN8848629.1]
  BLUSV1EN2_LOCUS2811 [CAN8905114.1]
CBM13
  BLUSV1EN2_LOCUS5738 [CAN8914249.1]
CBM20
  BLUSV1EN1_LOCUS10237 [CAN8870575.1]
  BLUSV1EN2_LOCUS9854 [CAN8925309.1]
  BLUSV1EN2_LOCUS14104 [CAN8931099.1]
  BLUSV1EN2_LOCUS10300 [CAN8926601.1]
  BLUSV1EN1_LOCUS13997 [CAN8880224.1]
  BLUSV1EN1_LOCUS9792 [CAN8869399.1]
CBM21
  BLUSV1EN1_LOCUS4628 [CAN8854072.1]
  BLUSV1EN1_LOCUS15974 [CAN8885255.1]
  BLUSV1EN2_LOCUS4668 [CAN8910499.1]
  BLUSV1EN2_LOCUS16126 [CAN8933121.1]
  BLUSV1EN2_LOCUS12929 [CAN8929924.1]
  BLUSV1EN1_LOCUS9584 [CAN8868314.1]
  BLUSV1EN2_LOCUS13787 [CAN8930782.1]
  BLUSV1EN2_LOCUS2292 [CAN8903990.1]
  BLUSV1EN1_LOCUS2270 [CAN8847088.1]
  BLUSV1EN1_LOCUS13685 [CAN8879584.1]
  BLUSV1EN1_LOCUS12856 [CAN8877173.1]
  BLUSV1EN2_LOCUS9641 [CAN8924143.1]
  BLUSV1EN2_LOCUS901 [CAN8900679.1]
CBM48
  BLUSV1EN2_LOCUS5108 [CAN8911351.1]
  BLUSV1EN2_LOCUS16484 [CAN8933479.1]
  BLUSV1EN1_LOCUS16334 [CAN8886110.1]
  BLUSV1EN1_LOCUS5076 [CAN8855118.1]
CBM48+GH13
  BLUSV1EN1_LOCUS5737 [CAN8857598.1]
  BLUSV1EN2_LOCUS5779 [CAN8914372.1]
CBM50
  BLUSV1EN2_LOCUS11239 [CAN8928234.1]
  BLUSV1EN2_LOCUS3126 [CAN8906465.1]
  BLUSV1EN1_LOCUS11232 [CAN8873236.1]
  BLUSV1EN1_LOCUS3083 [CAN8849777.1]
CBM57
  BLUSV1EN2_LOCUS5089 [CAN8911294.1]
  BLUSV1EN1_LOCUS5057 [CAN8855095.1]